Organism: Amborella trichopoda
Source: AmborellaCyc enzyme list, placed on PMN pathways by enzyme name (computationally predicted pathway/genome database)

Reactions in order:
1. β-D-fructofuranose 6-phosphate <=> α-D-glucose 6-phosphate (EC 5.3.1.9)
   enzyme: glucose-6-phosphate isomerase, encoded by V1.0_SCAFFOLD00111.63, V1.0_SCAFFOLD00135.20
2. D-glucopyranose 6-phosphate <=> α-D-glucopyranose 1-phosphate (EC 5.4.2.2)
   enzyme: phosphoglucomutase, encoded by V1.0_SCAFFOLD00106.20, V1.0_SCAFFOLD00001.187, V1.0_SCAFFOLD00148.23, V1.0_SCAFFOLD00010.123
3. H+ + α-D-glucopyranose 1-phosphate + ATP => ADP-α-D-glucose + diphosphate (EC 2.7.7.27)
   enzyme: glucose-1-phosphate adenylyltransferase, encoded by V1.0_SCAFFOLD00025.20, V1.0_SCAFFOLD00025.21, V1.0_SCAFFOLD00011.69, V1.0_SCAFFOLD00066.87, V1.0_SCAFFOLD00061.96, V1.0_SCAFFOLD00003.126
4. ADP-α-D-glucose + a (1→4)-α-D-glucan => ADP + a (1→4)-α-D-glucan (EC 2.4.1.21)
   enzyme: glycogen synthase, encoded by V1.0_SCAFFOLD00025.290, V1.0_SCAFFOLD00037.78, V1.0_SCAFFOLD00010.483, V1.0_SCAFFOLD00033.16, V1.0_SCAFFOLD00189.6, V1.0_SCAFFOLD00021.216
5. a (1→4)-α-D-glucan => a (1,6)-α-D-glucosyl-(1,4)-α-glucan (EC 2.4.1.18)
   enzyme: 1,4-alpha-glucan branching enzyme, encoded by V1.0_SCAFFOLD00103.42, V1.0_SCAFFOLD00040.184, V1.0_SCAFFOLD00001.28, V1.0_SCAFFOLD00055.175
6. n (1,6)-α-D-glucosyl-(1,4)-α-glucan + n H2O => n maltooligosaccharide + n (1,6)-α-D-glucosyl-(1,4)-α-glucan (EC 3.2.1.68)
   enzyme: Isoamylase, encoded by V1.0_SCAFFOLD00025.241, V1.0_SCAFFOLD00008.89, V1.0_SCAFFOLD00156.36
7. n (1,6)-α-D-glucosyl-(1,4)-α-glucan => n amylopectin (location: chloroplast stroma)
   no enzyme is linked to this step in the database
8. ADP-α-D-glucose + n (1→4)-α-D-glucan => ADP + n α-amylose (EC 2.4.1.242)
   no enzyme is linked to this step in the database
   follows step 4
9. n α-amylose => n amylopectin (EC 2.4.1.18)
   no enzyme is linked to this step in the database
10. n amylopectin + α-amylose => n starch
   no enzyme is linked to this step in the database
   follows step 8, 7

Genes (25): V1.0_SCAFFOLD00111.63, V1.0_SCAFFOLD00135.20, V1.0_SCAFFOLD00106.20, V1.0_SCAFFOLD00001.187, V1.0_SCAFFOLD00148.23, V1.0_SCAFFOLD00010.123, V1.0_SCAFFOLD00025.20, V1.0_SCAFFOLD00025.21, V1.0_SCAFFOLD00011.69, V1.0_SCAFFOLD00066.87, V1.0_SCAFFOLD00061.96, V1.0_SCAFFOLD00003.126, V1.0_SCAFFOLD00025.290, V1.0_SCAFFOLD00037.78, V1.0_SCAFFOLD00010.483, V1.0_SCAFFOLD00033.16, V1.0_SCAFFOLD00189.6, V1.0_SCAFFOLD00021.216, V1.0_SCAFFOLD00103.42, V1.0_SCAFFOLD00040.184, V1.0_SCAFFOLD00001.28, V1.0_SCAFFOLD00055.175, V1.0_SCAFFOLD00025.241, V1.0_SCAFFOLD00008.89, V1.0_SCAFFOLD00156.36

This is the pathway starch biosynthesis

Identifier: PWY-622
Pathway class: Glycogen and Starch Biosynthesis
Part of: superpathway of sucrose and starch metabolism I (non-photosynthetic tissue)
Linked pathways: 3-phospho-D-glycerate -> Calvin-Benson-Bassham cycle; β-D-fructofuranose 6-phosphate -> Calvin-Benson-Bassham cycle; starch -> starch degradation II
Expected taxonomic range: Rhodophyta; Cyanobacteriota; Viridiplantae
Evidence in the reference record: experimental
References: PMID 10929100, 18400487, 23393426, 18815382, 11208806, 21185717, 12239416

Summary (from the reference record of this pathway):
General Background Glycogen and starch, megadalton-sized glucose polymers, are the major reservoir of readily available energy and carbon compounds in most living organisms, ranging from archaea, eubacteria and yeasts, up to higher eukaryotes including plants and animals. Only parasites seem to lack enzymes for the metabolism of these compounds [PMID 12175798]. The linkages between the glucose units in glycogen are comprised of approximately 90% α-1,4 linkages, with the remainder being α-1,6 branch glucosyl linkages. The average chain length is about 12 to 14 glucose units. T he structure of starch in higher plants differs from that of glycogen in animals and bacteria in that amylopectin, a major component of starch, has a highly organized structure designated as tandem-cluster structure, in which the structural unit clusters are tandem-linked to form amylopectin molecules. The tandem-cluster structure of amylopectin is considered to be synthesized by concerted reactions catalyzed by three classes of enzymes, i.e. starch synthase, starch branching enzyme and starch debranching enzyme, each of which is composed of multiple isozymes having different contribution to the cluster structure. In contrast, it is generally accepted that glycogen can be synthesized by a single form of glycogen synthase and glycogen branching enzyme in animals and bacteria. Glycogen and starch synthases are classified in two large and distinct famillies: the mammalian and yeast enzymes utilize UDP-α-D-glucose as the glucosyl group donor (see glycogen biosynthesis), while bacterial and plant enzymes prefer ADP-α-D-glucose (see glycogen biosynthesis I (from ADP-D-Glucose) and starch biosynthesis). It has been reported that cyanobacteria synthesize glycogen while red algae produce floridean-starch with structure that is intermediate between starch and glycogen, and that green algae accumulate amylopectin-like polysaccharides. However, some cyanobacteria have distinct α-polyglucans (which were designated as semi-amylopectin), making them a transition point between glycogen and starch biosynthesis [PMID 15695453]. About This Pathway Starch is an α-glucan. Its counter part in animals is glycogen. There are two types of starch: amylose and amylopectin. Amylose contains up to several thousand α-glucosyl units linked almost exclusively in α(1->4) linkage with very few branches of α(1->6) linkage. Amylose accounts for 30% of starch. Amylopectin, on the other hand is a much more branched molecule and contains up to several million glucosyl residues. Amylopectin accounts for 70% of starch. Starch is synthesized in plastids, including chloroplasts in photosynthetic tissues and amyloplasts in non-photosynthetic tissues such as seeds, roots, and tubers. Starch synthesized in chloroplasts of photosynthetic tissues is degraded to hexoses during the dark period. The derived hexoses are exported to the cytosol and used in sucrose synthesis. But the majority of hexoses derived from starch degradation are converted to triose phosphate which is then transported to the cytosol for sucrose synthesis. Sucrose can be readily transported to non-photosynthetic tissues to support plant growth or for starch synthesis in amyloplasts. The starch biosynthesis pathway depicted here includes both chloroplast and amyloplast pathways. The starting point for chloroplast pathway is fructose-6-phosphate, a product of photosynthetic carbon fixation. The starting point for amyloplast pathway is glucose-1-phosphate, a product of sucrose degradation. Studies from potato, pea, and maize indicate that glucose-6-phosphate, in addition to glucose-1-phosphate, can be imported into the amyloplast and can serve as the starting point for starch biosynthesis [PMID 10929100].
